# Taurine and hypotaurine metabolism - Homarus americanus (American lobster)
KEGG pathway hame00430
Organism: Homarus americanus (American lobster) (Eukaryotes > Animals > other Arthropods > Crustaceans)
Projected from a reference pathway through KEGG orthologs, so not all of it need apply to this organism.
Class: Metabolism > Metabolism of other amino acids

Reactions
* L-Cysteine => 3-Sulfino-L-alanine. L-Cysteine + Oxygen <=> 3-Sulfino-L-alanine (R00893, EC 1.13.11.20). Catalysed by cysteine dioxygenase: 121853542.
* L-Cysteate => Taurine. L-Cysteate <=> Taurine + CO2 (R01682, EC 4.1.1.15, 4.1.1.29). Catalysed by glutamate decarboxylase: Gad1 (121861998); sulfinoalanine decarboxylase / aspartate 1-decarboxylase: black (121854126), 121856581, 121856583.
* Taurine => 5-L-Glutamyl-taurine. (5-L-Glutamyl)-peptide + Taurine <=> Peptide + 5-L-Glutamyl-taurine (R01687, EC 2.3.2.2). Catalysed by gamma-glutamyltranspeptidase / glutathione hydrolase: 121858300; gamma-glutamyltranspeptidase / glutathione hydrolase / leukotriene-C4 hydrolase: 121856609, 121856618.
* Taurine => Taurocholate. Choloyl-CoA + Taurine <=> CoA + Taurocholate (R03720, EC 2.3.1.65). Catalysed by bile acid-CoA:amino acid N-acyltransferase: 121871783.
* 3-Sulfino-L-alanine => Hypotaurine. 3-Sulfino-L-alanine <=> Hypotaurine + CO2 (R02466, EC 4.1.1.15, 4.1.1.29). Catalysed by glutamate decarboxylase: Gad1; sulfinoalanine decarboxylase / aspartate 1-decarboxylase: black, 121856581, 121856583.
* Cysteamine => Hypotaurine. Cysteamine + Oxygen <=> Hypotaurine (R02467, EC 1.13.11.19). Catalysed by cysteamine dioxygenase: 121865170.
